Glyoxylate and dicarboxylate metabolism in Coprobacillus cateniformis D6
Subsystem of AGORA2 Coprobacillus cateniformis D6, a genome-scale metabolic model of Coprobacillus cateniformis D6, version 2.01. It holds 5 reactions and 6 genes.

reaction | equation | compartment | EC | gene rule | PMID
GLXO1: Glyoxylate Oxidase | glyoxylate + H2O + NAD+ => 2 H+ + NADH + oxalate(2-) | cytosol | - | HMPREF0273_RS0110080 | -
PGLYCP: Phosphoglycolate Phosphatase | 2-phosphonatoglycolate(3-) + H2O => glycolate + phosphate | cytosol | 3.1.3.18 | HMPREF0273_RS0100190 or HMPREF0273_RS0108900 | -
TARTD: L(+)-tartrate dehydratase | L-tartrate => H2O + Oxaloacetate | cytosol | 4.2.1.32 | HMPREF0273_RS0104000 or HMPREF0273_RS0104005 | -
TRSAR: tartronate semialdehyde reductase irreversible | 2-Hydroxy-3-oxopropanoate + H+ + NADH => D-glycerate + NAD+ | cytosol | - | HMPREF0273_RS0101665 | -
TRSARry: tartronate semialdehyde reductase, NADP | 2-Hydroxy-3-oxopropanoate + H+ + NADPH <=> D-glycerate + NADP+ | cytosol | 1.1.1.60 | HMPREF0273_RS0101665 | -

Genes: HMPREF0273_RS0110080, HMPREF0273_RS0100190, HMPREF0273_RS0108900, HMPREF0273_RS0104000, HMPREF0273_RS0104005, HMPREF0273_RS0101665